MapMan bin: Chromatin organisation > nucleosome remodeling > SWR1 chromatin remodeling complex > ATPase component PIE1
Species: Aegilops tauschii
Database: MapMan bin assignment (PLAZA 5.0)
Identifier: 12.4.4.1
Parent bin: Chromatin organisation > nucleosome remodeling > SWR1 chromatin remodeling complex

Genes assigned to this bin (1):
- AET7Gv21313100
